EMBL GEMs Ruegeria conchae TW15: Fatty acid synthesis
Organism: Ruegeria conchae TW15
3 reactions and 2 genes.
The model file names no subsystems; reactions are grouped by the subsystem or pathway that their identifiers have in BiGG, VMH, KEGG or MetaCyc, so a group may be only a fragment of its pathway.

1. B-ketoacyl synthetase (octadecanoate), EC 2.3.1.41
   Acetyl-CoA + 23 H+ + 8 Malonyl-CoA + 16 Nicotinamide adenine dinucleotide phosphate - reduced => 8 CO2 + 9 Coenzyme A + 7 H2O + 16 Nicotinamide adenine dinucleotide phosphate + Octadecanoate (n-C18:0)  (cytosol)
   Genes: WP_010440189.1 and WP_010440569.1

2. B-ketoacyl synthetase (n-C18:1)
   Acetyl-CoA + 22 H+ + 8 Malonyl-CoA + 15 Nicotinamide adenine dinucleotide phosphate - reduced => 8 CO2 + 9 Coenzyme A + 7 H2O + 15 Nicotinamide adenine dinucleotide phosphate + Octadecenoate (n-C18:1)  (cytosol)
   Genes: WP_010440189.1 and WP_010440569.1

3. B-ketoacyl synthetase (n-C16:1)
   Acetyl-CoA + 19 H+ + 7 Malonyl-CoA + 13 Nicotinamide adenine dinucleotide phosphate - reduced => 7 CO2 + 8 Coenzyme A + 6 H2O + Hexadecenoate (n-C16:1) + 13 Nicotinamide adenine dinucleotide phosphate  (cytosol)
   Genes: WP_010440189.1 and WP_010440569.1

Genes: WP_010440189.1, WP_010440569.1